A KEGG organism pathway
Organism: Planococcus liqunii (Prokaryotes > Bacteria > Bacilli > Planococcus)
The steps and any description are KEGG's general ones. This genome's genes are matched to them by orthology.
Only part of this genome's gene assignments is listed here.

Reaction sequence 1
Step 1: 5-(2-Hydroxyethyl)-4-methylthiazole => 4-Methyl-5-(2-phosphooxyethyl)thiazole. ATP + 5-(2-Hydroxyethyl)-4-methylthiazole <=> ADP + 4-Methyl-5-(2-phosphooxyethyl)thiazole (R04448, EC 2.7.1.50). Catalysed by hydroxyethylthiazole kinase: thiM (QWY22_17340).
Step 2: New starting compound: 4-Amino-5-hydroxymethyl-2-methylpyrimidine => 4-Amino-2-methyl-5-(phosphooxymethyl)pyrimidine. ATP + 4-Amino-5-hydroxymethyl-2-methylpyrimidine <=> ADP + 4-Amino-2-methyl-5-(phosphooxymethyl)pyrimidine (R03471, EC 2.7.1.49). Catalysed by hydroxymethylpyrimidine/phosphomethylpyrimidine kinase: thiD (QWY22_17335).
Step 3: 4-Amino-2-methyl-5-(phosphooxymethyl)pyrimidine => 4-Amino-5-hydroxymethyl-2-methylpyrimidine diphosphate. ATP + 4-Amino-2-methyl-5-(phosphooxymethyl)pyrimidine <=> ADP + 4-Amino-5-hydroxymethyl-2-methylpyrimidine diphosphate (R04509, EC 2.7.4.7). Catalysed by hydroxymethylpyrimidine/phosphomethylpyrimidine kinase: thiD.
Step 4: 4-Amino-5-hydroxymethyl-2-methylpyrimidine diphosphate + 4-Methyl-5-(2-phosphooxyethyl)thiazole => Thiamin monophosphate. 4-Amino-5-hydroxymethyl-2-methylpyrimidine diphosphate + 4-Methyl-5-(2-phosphooxyethyl)thiazole <=> Diphosphate + Thiamin monophosphate (R03223, EC 2.5.1.3). Catalysed by thiamine-phosphate pyrophosphorylase: thiE (QWY22_17330).

Further reactions
- Adenylyl-[sulfur-carrier protein] => Thiocarboxy-[sulfur-carrier protein]. [Enzyme]-S-sulfanylcysteine + Adenylyl-[sulfur-carrier protein] + Reduced acceptor <=> AMP + Thiocarboxy-[sulfur-carrier protein] + [Enzyme]-cysteine + Acceptor (R07461, EC 2.8.1.4). Catalysed by tRNA uracil 4-sulfurtransferase: thiI (QWY22_07055).
- 4-Amino-5-hydroxymethyl-2-methylpyrimidine diphosphate + 2-(2-Carboxy-4-methylthiazol-5-yl)ethyl phosphate => Thiamin monophosphate. 4-Amino-5-hydroxymethyl-2-methylpyrimidine diphosphate + 2-(2-Carboxy-4-methylthiazol-5-yl)ethyl phosphate <=> Thiamin monophosphate + Diphosphate + CO2 (R10712, EC 2.5.1.3). Catalysed by thiamine-phosphate pyrophosphorylase: thiE.
- Thiamin monophosphate => Thiamine. Thiamin monophosphate + H2O <=> Thiamine + Orthophosphate (R02135, EC 3.1.3.1, 3.1.3.100). Catalysed by alkaline phosphatase: QWY22_18315; ribosome biogenesis GTPase / thiamine phosphate phosphatase: rsgA (QWY22_05660), rsgA (QWY22_12820).
- Thiamine => Thiamin diphosphate. ATP + Thiamine <=> AMP + Thiamin diphosphate (R00619, EC 2.7.6.2). Catalysed by thiamine pyrophosphokinase: QWY22_12810.
- Thiamin diphosphate => Thiamin monophosphate. Thiamin diphosphate + H2O <=> Thiamin monophosphate + Orthophosphate (R00615, EC 3.6.1.-). Catalysed by ribosome biogenesis GTPase / thiamine phosphate phosphatase: rsgA.
- Thiamin diphosphate => Thiamin triphosphate. Thiamin diphosphate + ADP <=> Thiamin triphosphate + AMP (R11319, EC 2.7.4.3). Catalysed by adenylate kinase: QWY22_00785.
- Thiamine => 4-Amino-5-hydroxymethyl-2-methylpyrimidine + 5-(2-Hydroxyethyl)-4-methylthiazole. Thiamine + H2O <=> 4-Amino-5-hydroxymethyl-2-methylpyrimidine + 5-(2-Hydroxyethyl)-4-methylthiazole + H+ (R02133, EC 3.5.99.2). Catalysed by thiaminase (transcriptional activator TenA): tenA (QWY22_17345).
- 4-Amino-5-aminomethyl-2-methylpyrimidine => 4-Amino-5-hydroxymethyl-2-methylpyrimidine. 4-Amino-5-aminomethyl-2-methylpyrimidine + H2O <=> 4-Amino-5-hydroxymethyl-2-methylpyrimidine + Ammonia (R09993, EC 3.5.99.2). Catalysed by thiaminase (transcriptional activator TenA): tenA.
- D-Glyceraldehyde 3-phosphate + Pyruvate => 1-Deoxy-D-xylulose 5-phosphate. Pyruvate + D-Glyceraldehyde 3-phosphate <=> 1-Deoxy-D-xylulose 5-phosphate + CO2 (R05636, EC 2.2.1.7). Catalysed by 1-deoxy-D-xylulose-5-phosphate synthase: dxs (QWY22_08580).
- [Enzyme]-cysteine + L-Cysteine => [Enzyme]-S-sulfanylcysteine. [Enzyme]-cysteine + L-Cysteine <=> [Enzyme]-S-sulfanylcysteine + L-Alanine (R07460, EC 2.8.1.7). Catalysed by cysteine desulfurase: QWY22_07050, QWY22_08025.

This pathway is Thiamine metabolism - Planococcus liqunii.
KEGG pathway pliq00730
Class: Metabolism > Metabolism of cofactors and vitamins

Modules complete in this genome
- Thiamine salvage pathway, HMP/HET => TMP (M00899)
